Pathway: Cyanoamino acid metabolism - Mucilaginibacter xinganensis
KEGG pathway muc00460
Organism: Mucilaginibacter xinganensis (Prokaryotes > Bacteria > Bacteroidota > Mucilaginibacter)
Derived from the reference map by orthology, which does not show that the pathway is active here.
Class: Metabolism > Metabolism of other amino acids

Reactions:
* L-Asparagine => L-Aspartate. L-Asparagine + H2O <=> L-Aspartate + Ammonia (R00485, EC 3.5.1.1). Catalysed by L-asparaginase: MuYL_0859; L-asparaginase / beta-aspartyl-peptidase: MuYL_0810.
* 3-Cyano-L-alanine => gamma-Glutamyl-beta-cyanoalanine. 3-Cyano-L-alanine + L-Glutamate <=> gamma-Glutamyl-beta-cyanoalanine + H2O (R03970, EC 2.3.2.2). Catalysed by gamma-glutamyltranspeptidase / glutathione hydrolase: MuYL_4058.
* 3-Aminopropiononitrile => gamma-Glutamyl-beta-aminopropiononitrile. 3-Aminopropiononitrile + L-Glutamate <=> gamma-Glutamyl-beta-aminopropiononitrile + H2O (R03971, EC 2.3.2.2). Catalysed by gamma-glutamyltranspeptidase / glutathione hydrolase: MuYL_4058.
* Dhurrin => (S)-4-Hydroxymandelonitrile. Dhurrin + H2O <=> (S)-4-Hydroxymandelonitrile + beta-D-Glucose (R10035, EC 3.2.1.21). Catalysed by beta-glucosidase: MuYL_0170, MuYL_1115, MuYL_1145, MuYL_1205, MuYL_1657, MuYL_2817, MuYL_3725; beta-glucosidase: MuYL_2206.
* Glycine <=> L-Serine. 5,10-Methylenetetrahydrofolate + Glycine + H2O <=> Tetrahydrofolate + L-Serine (R00945, EC 2.1.2.1). Catalysed by glycine hydroxymethyltransferase: MuYL_4168.
* Prunasin => Mandelonitrile. Prunasin + H2O <=> Mandelonitrile + D-Glucose (R02558, EC 3.2.1.21). Catalysed by beta-glucosidase: MuYL_0170, MuYL_1115, MuYL_1145, MuYL_1205, MuYL_1657, MuYL_2817, MuYL_3725; beta-glucosidase: MuYL_2206.
* Amygdalin => Prunasin. Prunasin + D-Glucose <=> Amygdalin + H2O (R02985, EC 3.2.1.21). Catalysed by beta-glucosidase: MuYL_0170, MuYL_1115, MuYL_1145, MuYL_1205, MuYL_1657, MuYL_2817, MuYL_3725; beta-glucosidase: MuYL_2206.
* Lotaustralin => (2R)-2-Hydroxy-2-methylbutanenitrile. Lotaustralin + H2O <=> (2R)-2-Hydroxy-2-methylbutanenitrile + beta-D-Glucose (R10039, EC 3.2.1.21). Catalysed by beta-glucosidase: MuYL_0170, MuYL_1115, MuYL_1145, MuYL_1205, MuYL_1657, MuYL_2817, MuYL_3725; beta-glucosidase: MuYL_2206.
* Linamarin => Acetone cyanohydrin. Linamarin + H2O <=> Acetone cyanohydrin + beta-D-Glucose (R10040, EC 3.2.1.21). Catalysed by beta-glucosidase: MuYL_0170, MuYL_1115, MuYL_1145, MuYL_1205, MuYL_1657, MuYL_2817, MuYL_3725; beta-glucosidase: MuYL_2206.
